MapMan bin: Cell wall organisation > hemicellulose > xylan > biosynthesis > galacturonosyltransferase
Species: Schrenkiella parvula
Database: MapMan bin assignment (PLAZA 5.0)
Identifier: 21.2.2.1.1
Parent bin: Cell wall organisation > hemicellulose > xylan > biosynthesis

Genes assigned to this bin (11):
Sp5g00850, Sp5g11470, Sp5g25210, Sp1g01700, SpUn0083_0010, Sp1g17200, Sp3g05180, Sp1g21520, Sp1g11760, Sp2g17140, Sp6g02030
